Upstream protein: PGAM1
Organism: Homo sapiens
Modification: phosphorylation
Evidence: text mining, prediction, high-throughput screens or automatic expansion of pathway diagrams; not curated as such by hand; the effect may be indirect
Protein name: Phosphoglycerate mutase 1

Proteins and sites reported downstream:
PGAM1: Tyr26 [REACH; PMID 23653202]